MapMan bin: Protein homeostasis > proteolysis > metallopeptidase activities > carboxypeptidase activities
Species: Anthoceros agrestis
Database: MapMan bin assignment (PLAZA 5.0)
Identifier: 19.4.5.7
Parent bin: Protein homeostasis > proteolysis > metallopeptidase activities
Child terms with annotated genes: Protein homeostasis > proteolysis > metallopeptidase activities > carboxypeptidase activities > M14-class carboxypeptidase (1); Protein homeostasis > proteolysis > metallopeptidase activities > carboxypeptidase activities > M14-class carboxypeptidase (SOL) (1); Protein homeostasis > proteolysis > metallopeptidase activities > carboxypeptidase activities > M28-class carboxypeptidase (2)

Protein homeostasis > proteolysis > metallopeptidase activities > carboxypeptidase activities > M14-class carboxypeptidase (1):
AagrBONN_evm.TU.Sc2ySwM_362.2863

Protein homeostasis > proteolysis > metallopeptidase activities > carboxypeptidase activities > M14-class carboxypeptidase (SOL) (1):
AagrBONN_evm.TU.Sc2ySwM_344.3190

Protein homeostasis > proteolysis > metallopeptidase activities > carboxypeptidase activities > M28-class carboxypeptidase (2):
AagrBONN_evm.TU.Sc2ySwM_344.2095, AagrBONN_evm.TU.Sc2ySwM_344.3754
